Organism: Acer yangbiense. Proteins placed by automatic annotation (unreviewed entries).

Member: prostaglandin-E synthase (EC 5.3.99.3). Genes: EZV62_023381 (A0A5C7H1Y8), EZV62_021195 (A0A5C7H739)
  prostaglandin H2 = prostaglandin E2 [RHEA:12893]
  prostaglandin H2 = (12S)-hydroxy-(5Z,8E,10E)-heptadecatrienoate + malonaldehyde [RHEA:48644]

Pathway: prostaglandin biosynthesis (lipid metabolism) in Acer yangbiense.
